2-oxoisovalerate decarboxylation to isobutanoyl-CoA

Organism: Camellia sinensis
Source: TeaCyc enzyme list, placed on PMN pathways by enzyme name (computationally predicted pathway/genome database)

Steps:
1. 3-methyl-2-oxobutanoate + a [BCAA dehydrogenase E2 protein] N6-lipoyl-L-lysine + H+ => an [apo BCAA dehydrogenase E2 protein] N6-S-[2-methylpropanoyl]dihydrolipoyl-L-lysine + CO2 (EC 1.2.4.4; 1.2.4.4-RXN)
   enzyme: 3-methyl-2-oxobutanoate dehydrogenase, encoded by CSS0022049, CSS0023274, CSS0002226, CSS0025632, CSS0005201, CSS0006967, CSS0027983, CSS0030890, CSS0031931, CSS0032491, CSS0033947
   follows step 3
2. an [apo BCAA dehydrogenase E2 protein] N6-S-[2-methylpropanoyl]dihydrolipoyl-L-lysine + coenzyme A => isobutanoyl-CoA + an [apo BCAA dehydrogenase E2 protein] N6-dihydrolipoyl-L-lysine (EC 2.3.1.168; 2.3.1.168-RXN)
   enzyme: dihydrolipoyllysine-residue (2-methylpropanoyl)transferase, encoded by CSS0044303
3. an [apo BCAA dehydrogenase E2 protein] N6-dihydrolipoyl-L-lysine + NAD+ <=> a [BCAA dehydrogenase E2 protein] N6-lipoyl-L-lysine + NADH + H+ (EC 1.8.1.4; RXN-7719)
   enzyme: dihydrolipoamide dehydrogenase, encoded by CSS0023274, CSS0023911, CSS0001185, CSS0030222, CSS0033292, CSS0017684

Genes (17): CSS0022049, CSS0023274, CSS0002226, CSS0025632, CSS0005201, CSS0006967, CSS0027983, CSS0030890, CSS0031931, CSS0032491, CSS0033947, CSS0044303, CSS0023911, CSS0001185, CSS0030222, CSS0033292, CSS0017684

Identifier: PWY-5046
Synonyms: branched-chain α-keto acid dehydrogenase system; branched-chain α-keto acid dehydrogenase complex; branched-chain 2-oxo acid dehydrogenase complex; branched-chain 2-oxo acid dehydrogenase system
Pathway class: Respiration
Evidence in the reference record: computational

Summary (from the reference record of this pathway):
General information: Branched-chain α-keto acid dehydrogenase, also known as BCKDH, is a mitochondrial multienzyme complex that catalyzes the oxidative decarboxylation of branched-chain α-keto acids, which are the result of the deamination of branched-chain amino acids, such as L-leucine, L-isoleucine and L-valine (see superpathway of leucine, valine, and isoleucine biosynthesis). BCKDH is composed of three catalytic units: (i) a branched-chain α-keto acid decarboxylase, also refered to as E1 subunit (EC 1.2.4.4). This subunit is itself composed of two types of subunits: E1α and E1β; (ii) a dihydrolipoyl transacylase, E2 (EC 2.3.1.168), which was shown to form a 24-mer core with octagonal symmetry [PMID 10933498]; and (iii) a dihydrolipoyl dehydrogenase E3 (EC 1.8.1.4).
